Biotin biosynthesis in Pseudarcicella hirudinis

Class: Cofactor biosynthesis. Proteins placed by automatic annotation (unreviewed entries).

Sub-pathway: 7,8-diaminononanoate from 8-amino-7-oxononanoate (SAM route)
Step 1 of 1: adenosylmethionine--8-amino-7-oxononanoate transaminase (EC 2.6.1.62). Genes: bioA (SAMN04515674_1146, A0A1I5X955)
  (8S)-8-amino-7-oxononanoate + S-adenosyl-L-methionine = S-adenosyl-4-methylsulfanyl-2-oxobutanoate + (7R,8S)-7,8-diammoniononanoate [RHEA:16861]

Sub-pathway: biotin from 7,8-diaminononanoate
Step 1 of 2: dethiobiotin synthase (EC 6.3.3.3). Genes: bioD (SAMN04515674_1147, A0A1I5X971)
  (7R,8S)-7,8-diammoniononanoate + CO2 + ATP = (4R,5S)-dethiobiotin + ADP + phosphate + 3 H(+) [RHEA:15805]
Step 2 of 2: biotin synthase (EC 2.8.1.6). Genes: bioB (SAMN04515674_110149, A0A1I5VZ95)
  (4R,5S)-dethiobiotin + (sulfur carrier)-SH + 2 reduced [2Fe-2S]-[ferredoxin] + 2 S-adenosyl-L-methionine = (sulfur carrier)-H + biotin + 2 5'-deoxyadenosine + 2 L-methionine + 2 oxidized [2Fe-2S]-[ferredoxin] [RHEA:22060]
